UDP-alpha-D-xylose biosynthesis in Dyadobacter jiangsuensis

Class: Nucleotide-sugar biosynthesis. Proteins placed by automatic annotation (unreviewed entries).

Other members. Genes: CLV60_10971 (A0A2P8FXY3)
